S-adenosyl-L-methionine biosynthesis in Flavobacterium bizetiae

Class: Amino-acid biosynthesis. Proteins placed by automatic annotation (unreviewed entries).

Sub-pathway: S-adenosyl-L-methionine from L-methionine
Step 1 of 1: methionine adenosyltransferase (EC 2.5.1.6). Genes: metK (FLA105534_02291, A0A6J4GHN6)
  L-methionine + ATP + H2O = S-adenosyl-L-methionine + phosphate + diphosphate [RHEA:21080]
